Basal transcription factors - Penaeus chinensis (fleshy prawn)
KEGG pathway pchn03022
Organism: Penaeus chinensis (fleshy prawn) (Eukaryotes > Animals > other Arthropods > Crustaceans)
The steps and any description are KEGG's general ones. This genome's genes are matched to them by orthology.
Class: Genetic Information Processing > Transcription

Genes
* 125026576: transcription initiation factor IIA subunit 1-like [K03122]
* TfIIA-S (125039514): transcription initiation factor IIA subunit 2-like [K03123]
* TfIIB (125046011): transcription initiation factor IIB-like isoform X1 [K03124]
* 125031650: TATA-box-binding protein-like [K03120]
* Tbp (125045445): TATA-box-binding protein-like [K03120]
* Taf1 (125038882): transcription initiation factor TFIID subunit 1-like isoform X1 [K03125; EC 2.3.1.48, 2.7.11.1]
* Taf2 (125041878): transcription initiation factor TFIID subunit 2-like isoform X1 [K03128]
* Taf7 (125029148): transcription initiation factor TFIID subunit 7-like isoform X1 [K03132]
* Taf8 (125035296): transcription initiation factor TFIID subunit 8-like [K14649]
* Taf3 (125033937): transcription initiation factor TFIID subunit 3-like [K14650]
* 125045514: uncharacterized protein LOC125045514 [K14650]
* 125037295: transcription initiation factor TFIID subunit 10-like [K03134]
* 125029992: transcription initiation factor TFIID subunit 5-like [K03130]
* 125036088: TAF5-like RNA polymerase II p300/CBP-associated factor-associated factor 65 kDa subunit 5L [K03130]
* 125035894: transcription initiation factor TFIID subunit 4-like isoform X1 [K03129]
* Taf12 (125039429): transcription initiation factor TFIID subunit 12-like [K03126]
* 125037339: TAF6-like RNA polymerase II p300/CBP-associated factor-associated factor 65 kDa subunit 6L isoform X1 [K03131]
* Taf6 (125045034): transcription initiation factor TFIID subunit 6-like isoform X1 [K03131]
* Taf9 (125046644): transcription initiation factor TFIID subunit 9-like [K14535]
* Taf11 (125047053): transcription initiation factor TFIID subunit 11-like [K03135]
* Taf13 (125043597): transcription initiation factor TFIID subunit 13-like isoform X1 [K03127]
* TfIIEalpha (125037812): general transcription factor IIE subunit 1-like [K03136]
* TfIIEbeta (125034015): transcription initiation factor IIE subunit beta-like [K03137]
* TfIIFalpha (125036720): general transcription factor IIF subunit 1-like isoform X1 [K03138]
* TfIIFbeta (125032920): general transcription factor IIF subunit 2-like [K03139; EC 5.6.2.-]
* Tfb1 (125041989): general transcription factor IIH subunit 1-like isoform X1 [K03141]
* Ssl1 (125043368): general transcription factor IIH subunit 2-like [K03142]
* Tfb4 (125036070): general transcription factor IIH subunit 3-like [K03143]
* mrn (125029488): general transcription factor IIH subunit 4-like isoform X1 [K03144]
* hay (125045260): general transcription and DNA repair factor IIH helicase subunit XPB-like [K10843; EC 5.6.2.4]
* Xpd (125038520): general transcription and DNA repair factor IIH helicase subunit XPD-like [K10844; EC 5.6.2.3]
* Cdk7 (125045490): cyclin-dependent kinase 7-like isoform X1 [K02202; EC 2.7.11.22, 2.7.11.23]
* 125030737: CDK-activating kinase assembly factor MAT1-like [K10842]
* CycH (125030620): cyclin-H-like isoform X1 [K06634]

Related pathways
* RNA polymerase; Nucleotide excision repair
